L-phenylalanine degradation in Maritimibacter fusiformis

Class: Amino-acid degradation. Proteins placed by automatic annotation (unreviewed entries).

Other members. Genes: fahA (FVF75_16675, A0A5D0RAG8)
